UMP biosynthesis via de novo pathway in Aspergillus luchuensis

Class: Pyrimidine metabolism. Proteins placed by automatic annotation (unreviewed entries).

Sub-pathway: (S)-dihydroorotate from bicarbonate
Step 2 of 3: aspartate carbamoyltransferase (EC 2.1.3.2); carbamoyl-phosphate synthase (glutamine-hydrolyzing) (EC 6.3.5.5); carbamoyl-phosphate synthase (ammonia) (EC 6.3.4.16); glutaminase (EC 3.5.1.2). Genes: AKAW2_30351S (A0A7R7W614)
  carbamoyl phosphate + L-aspartate = N-carbamoyl-L-aspartate + phosphate + H(+) [RHEA:20013]
  hydrogencarbonate + L-glutamine + 2 ATP + H2O = carbamoyl phosphate + L-glutamate + 2 ADP + phosphate + 2 H(+) [RHEA:18633]
  hydrogencarbonate + NH4(+) + 2 ATP = carbamoyl phosphate + 2 ADP + phosphate + 2 H(+) [RHEA:18029]
  L-glutamine + H2O = L-glutamate + NH4(+) [RHEA:15889]

Sub-pathway: orotate from (S)-dihydroorotate (quinone route)
Step 1 of 1: dihydroorotate dehydrogenase (quinone) (EC 1.3.5.2). Genes: URA9 (AKAW2_21372A, A0A7R7WTW8)
  (S)-dihydroorotate + a quinone = orotate + a quinol [RHEA:30187]

Sub-pathway: UMP from orotate
Step 1 of 2: orotate phosphoribosyltransferase (EC 2.4.2.10). Genes: URA5 (AKAW2_30225S, A0A7R7ZX89)
  orotidine 5'-phosphate + diphosphate = orotate + 5-phospho-alpha-D-ribose 1-diphosphate [RHEA:10380]
Step 2 of 2: orotidine-5'-phosphate decarboxylase (EC 4.1.1.23). Genes: URA3 (AKAW2_60780A, A0A146FZE8)
  orotidine 5'-phosphate + H(+) = UMP + CO2 [RHEA:11596]

Not placed at a step:
Other members. Genes: AKAW2_10541A (A0A7R7VZC5)
